Clusters of the STRING functional association network
Organism: Methanosarcina barkeri MS

Mostly uncharacterized, incl. GDGT/MA synthase, and Beta-Casp domain: AKB54399.1, AKB54443.1, AKB54755.1, AKB55765.1, AKB55862.1, AKB55864.1, AKB55865.1, AKB55866.1, AKB56098.1, AKB56099.1, AKB56437.1
Mixed, incl. Beta-Casp domain, and Alpha/beta knot methyltransferases: AKB54755.1, AKB55765.1, AKB55862.1, AKB55864.1, AKB55865.1, AKB55866.1
Mixed, incl. GDGT/MA synthase, and Calcineurin-like phosphoesterase domain, lpxH-type: AKB54399.1, AKB54443.1, AKB56098.1, AKB56099.1, AKB56437.1
Mixed, incl. Tetratricopeptide-like helical domain superfamily, and Peptidyl-lysine modification: AKB53067.1, AKB53068.1, AKB53194.1, AKB53195.1, alaS, AKB53603.1, AKB53655.1, AKB53660.1, AKB53741.1, dys, AKB53977.1, AKB53980.1, AKB54009.1, AKB54056.1, AKB54178.1, AKB54179.1, AKB54229.1, AKB54267.1, AKB54323.1, AKB54363.1, AKB54406.1, AKB54424.1, AKB54582.1, AKB54605.1, AKB54606.1, AKB54700.1, AKB54704.1, AKB54713.1, AKB54764.1, AKB54781.1, AKB54798.1, AKB54799.1, AKB54800.1, AKB54873.1, AKB54898.1, AKB54971.1, AKB54975.1, AKB55004.1, psmA, AKB55073.1, AKB55095.1, AKB55225.1, AKB55251.1, AKB55252.1, AKB55292.1, AKB55293.1, AKB55306.1, AKB55356.1, AKB55362.1, AKB55414.1, AKB55671.1, AKB55672.1, psmB, AKB55782.1, AKB56011.1, AKB56166.1, pan, AKB56368.1, AKB56494.1
Mixed, incl. Tetratricopeptide repeat, and Class I MHC mediated antigen processing & presentation: AKB53194.1, AKB53195.1, alaS, AKB53603.1, AKB53655.1, AKB53660.1, AKB53741.1, AKB53980.1, AKB54009.1, AKB54229.1, AKB54267.1, AKB54363.1, AKB54406.1, AKB54582.1, AKB54605.1, AKB54606.1, AKB54700.1, AKB54704.1, AKB54713.1, AKB54764.1, AKB54781.1, AKB54873.1, AKB54971.1, psmA, AKB55073.1, AKB55095.1, AKB55225.1, AKB55251.1, AKB55252.1, AKB55306.1, AKB55362.1, AKB55414.1, AKB55672.1, psmB, AKB55782.1, AKB56011.1, pan, AKB56368.1, AKB56494.1
Tetratricopeptide repeat, and WD40 repeat: AKB53194.1, AKB53195.1, alaS, AKB53660.1, AKB53741.1, AKB53980.1, AKB54229.1, AKB54363.1, AKB54406.1, AKB54582.1, AKB54605.1, AKB54606.1, AKB54700.1, AKB54713.1, AKB54781.1, AKB54971.1, AKB55073.1, AKB55095.1, AKB55225.1, AKB55251.1, AKB55252.1, AKB55306.1, AKB55362.1, AKB55414.1, AKB55672.1, AKB55782.1, AKB56368.1, AKB56494.1
Tetratricopeptide repeats, and WD40 repeat: AKB53194.1, AKB53195.1, alaS, AKB53980.1, AKB54229.1, AKB54606.1, AKB54700.1, AKB54713.1, AKB54971.1, AKB55073.1, AKB55225.1, AKB55251.1, AKB55252.1, AKB55306.1, AKB55414.1, AKB56494.1
Mixed, incl. alanyl-tRNA aminoacylation, and G-protein beta WD-40 repeat: alaS, AKB53980.1, AKB54713.1, AKB55251.1, AKB55252.1, AKB55306.1, AKB55414.1, AKB56494.1
Mixed, incl. WD40 repeat, and mRNA surveillance pathway: AKB54229.1, AKB54606.1, AKB54700.1, AKB54971.1, AKB55225.1
Mixed, incl. HAT (Half-A-TPR) repeat, and ADP binding: AKB53660.1, AKB54605.1, AKB54781.1, AKB55362.1, AKB55672.1, AKB56368.1
Peptidase complex: AKB53603.1, AKB54009.1, psmA, psmB, AKB56011.1, pan
Peptidyl-lysine modification, and Tetratricopeptide repeat 2: AKB53067.1, AKB53068.1, dys, AKB54056.1, AKB54323.1, AKB54424.1, AKB54798.1, AKB54975.1, AKB55004.1, AKB55292.1, AKB55293.1, AKB55356.1, AKB55671.1, AKB56166.1
Peptidyl-lysine modification: AKB53068.1, dys, AKB55004.1, AKB55292.1, AKB55293.1, AKB55356.1
Armadillo, and Tetratricopeptide repeat 2: AKB53067.1, AKB54323.1, AKB54424.1, AKB54975.1, AKB55671.1, AKB56166.1
CHAT domain, and Pentapeptide repeat: AKB53659.1, AKB53981.1, AKB54633.1, AKB54714.1, AKB54715.1, AKB54773.1
Mixed, incl. Thioredoxin-like superfamily, and Protein folding: AKB53031.1, AKB53032.1, AKB53033.1, AKB53034.1, AKB53035.1, msrB, AKB53528.1, groL, AKB53811.1, AKB53833.1, AKB53983.1, AKB54103.1, AKB54147.1, AKB54184.1, grpE, dnaK, dnaJ, AKB54205.1, AKB54269.1, AKB54316.1, rnhB, AKB54340.1, AKB54427.1, AKB54428.1, AKB54456.1, msrA, AKB54619.1, AKB54668.1, AKB54923.1, AKB55154.1, AKB55155.1, AKB55156.1, AKB55160.1, AKB55332.1, AKB55333.1, AKB55498.1, AKB55801.1, AKB55923.1, AKB56047.1, AKB56094.1, AKB56132.1, AKB56165.1, AKB56193.1, AKB56443.1
Mixed, incl. Thioredoxin-like superfamily, and Protein folding chaperone: msrB, AKB53528.1, groL, AKB53811.1, AKB53833.1, AKB53983.1, AKB54103.1, AKB54147.1, AKB54184.1, grpE, dnaK, dnaJ, AKB54205.1, AKB54269.1, AKB54316.1, rnhB, AKB54340.1, AKB54427.1, AKB54428.1, AKB54456.1, msrA, AKB54619.1, AKB54668.1, AKB54923.1, AKB55154.1, AKB55155.1, AKB55156.1, AKB55160.1, AKB55332.1, AKB55333.1, AKB55801.1, AKB55923.1, AKB56047.1, AKB56094.1, AKB56132.1, AKB56193.1, AKB56443.1
Mixed, incl. Thioredoxin domain, and Protein folding chaperone: msrB, AKB53528.1, groL, AKB53811.1, AKB53983.1, AKB54147.1, grpE, dnaK, dnaJ, AKB54269.1, AKB54316.1, AKB54340.1, AKB54427.1, AKB54428.1, msrA, AKB54923.1, AKB55154.1, AKB55155.1, AKB55156.1, AKB55160.1, AKB56047.1, AKB56132.1, AKB56193.1, AKB56443.1
Thioredoxin domain, and Cell redox homeostasis: AKB53811.1, AKB53983.1, AKB54147.1, AKB54269.1, AKB54340.1, AKB54427.1, AKB54428.1, AKB54923.1, AKB56047.1, AKB56132.1
Thioredoxin, conserved site, and FAD/NAD-linked reductase, dimerisation domain superfamily: AKB53811.1, AKB54147.1, AKB54269.1, AKB54340.1, AKB54923.1
Oxidoreductase activity, acting on a sulfur group of donors, NAD(P) as acceptor, and Response to superoxide: AKB53983.1, AKB54427.1, AKB54428.1, AKB56047.1, AKB56132.1
Protein folding chaperone, and GrpE: AKB53528.1, groL, grpE, dnaK, dnaJ, AKB55154.1, AKB55155.1, AKB55156.1, AKB55160.1, AKB56443.1
Protein folding chaperone: AKB53528.1, groL, AKB55154.1, AKB55155.1, AKB55156.1
Type 1 protein exporter, and Rhodanese-like domain: AKB54205.1, AKB54668.1, AKB55332.1, AKB55333.1, AKB55923.1, AKB56094.1
CBS domain: AKB53031.1, AKB53032.1, AKB53033.1, AKB53034.1, AKB53035.1, AKB56165.1
Iron-sulfur cluster assembly, and FeS cluster assembly SUF system, ATPase SufC: AKB53313.1, AKB53342.1, AKB53843.1, AKB53844.1, AKB53870.1, iscS, AKB54253.1, AKB54600.1, iscS-2, AKB55062.1, thiI, AKB55951.1, AKB55953.1, AKB55954.1, AKB56332.1, AKB56333.1
Iron-sulfur cluster assembly, and FeS cluster assembly SUF system, ATPase SufC: AKB53313.1, AKB53342.1, AKB53843.1, AKB53844.1, AKB53870.1, AKB54253.1, AKB55062.1, AKB55954.1, AKB56332.1, AKB56333.1
Iron-sulfur cluster assembly, and FeS cluster assembly SUF system, ATPase SufC: AKB53342.1, AKB53843.1, AKB53844.1, AKB53870.1, AKB54253.1
[2Fe-2S] cluster assembly, and Thiazole metabolic process: iscS, AKB54600.1, iscS-2, thiI, AKB55951.1, AKB55953.1
Mixed, incl. Protein export, and WD40-like Beta Propeller Repeat: secF, secD, rnj, AKB53535.1, AKB53536.1, AKB53856.1, AKB53857.1, AKB54024.1, AKB54142.1, AKB54181.1, tatA, AKB54379.1, tatC, tatC-2, AKB54790.1, AKB55334.1, AKB55342.1, AKB55514.1, AKB55539.1, AKB55751.1, AKB55752.1, queC, AKB55819.1, queE, AKB55821.1, AKB56108.1, AKB56488.1
Mixed, incl. Protein export, and ClpP/crotonase-like domain superfamily: secF, secD, rnj, AKB53856.1, AKB53857.1, AKB54142.1, AKB54181.1, tatA, AKB54379.1, tatC, tatC-2, AKB54790.1, AKB55334.1, AKB55342.1, AKB55539.1, AKB55751.1, AKB55752.1, AKB56108.1, AKB56488.1
Protein export, and 5-3 exonuclease activity: secF, secD, rnj, AKB54181.1, tatA, AKB54379.1, tatC, tatC-2, AKB55334.1, AKB55342.1, AKB55539.1, AKB55751.1, AKB55752.1, AKB56488.1
Peptidase S26, and Protein export membrane protein: secF, secD, rnj, AKB54181.1, AKB55334.1, AKB55342.1, AKB55539.1, AKB56488.1
TAT protein transport complex, and Serine-type endopeptidase activity: tatA, AKB54379.1, tatC, tatC-2, AKB55751.1, AKB55752.1
ClpP/crotonase-like domain superfamily, and Outer membrane: AKB53856.1, AKB53857.1, AKB54142.1, AKB54790.1, AKB56108.1
Queuosine metabolic process, and Class II Aminoacyl-tRNA synthetase/Biotinyl protein ligase (BPL) and lipoyl protein ligase (LPL): AKB54024.1, queC, AKB55819.1, queE, AKB55821.1
Mixed, incl. GTP binding domain, and Winged helix-like DNA-binding domain superfamily: hflX, AKB53567.1, AKB56152.1, AKB56154.1, AKB56155.1
Mixed, incl. Glutamine family amino acid biosynthetic process, and Transaminase activity: argD, AKB53133.1, asd-2, AKB53471.1, katG, AKB53847.1, AKB53848.1, AKB54018.1, argH, AKB54105.1, AKB54215.1, argG, AKB54287.1, AKB54326.1, ala, AKB54869.1, serC, AKB54943.1, AKB55259.1, AKB55298.1, AKB55299.1, AKB55423.1, AKB55426.1, AKB55450.1, AKB55452.1, argJ, argC, proC, proB, proA, AKB56266.1, argB, AKB56386.1, dapB, dapA
Glutamine family amino acid biosynthetic process, and Monobactam biosynthesis: argD, AKB53133.1, asd-2, katG, AKB54018.1, argH, AKB54105.1, AKB54215.1, argG, AKB54287.1, AKB54326.1, ala, AKB54869.1, AKB54943.1, AKB55259.1, AKB55423.1, AKB55450.1, argJ, argC, proC, proB, proA, AKB56266.1, argB, AKB56386.1, dapB, dapA
Glutamine family amino acid biosynthetic process, and Monobactam biosynthesis: argD, AKB53133.1, asd-2, AKB54018.1, argH, AKB54215.1, argG, AKB54287.1, ala, AKB54869.1, AKB55259.1, argJ, argC, proC, proB, proA, AKB56266.1, argB, dapB, dapA
